Organism: Mycobacterium arosiense ATCC BAA-1401 = DSM 45069. Proteins placed by automatic annotation (unreviewed entries).

Sub-pathway: FMN from riboflavin (ATP route)
Step 1 of 1: riboflavin kinase (EC 2.7.1.26); FAD synthase (EC 2.7.7.2). Genes: BST14_23065 (A0A1W9Z7X0)
  riboflavin + ATP = FMN + ADP + H(+) [RHEA:14357]
  FMN + ATP + H(+) = FAD + diphosphate [RHEA:17237]

Pathway: FMN biosynthesis (cofactor biosynthesis) in Mycobacterium arosiense ATCC BAA-1401 = DSM 45069.
